Protein modification > acetylation > N-terminal acetylase (NatE)
Erigeron canadensis, MapMan bin assignment (PLAZA 5.0)

Identifier: 18.2.5
Parent bin: Protein modification > acetylation

Genes assigned to this bin (1):
- ECA233G2050
